Glycine biosynthesis in Methanobrevibacter gottschalkii DSM 11977

Class: Amino-acid biosynthesis. Proteins placed by automatic annotation (unreviewed entries).

Sub-pathway: glycine from L-serine
Step 1 of 1. Genes: glyA (EDC42_0463, A0A3N5B663)
  5,10-methylenetetrahydromethanopterin + glycine + H2O = 5,6,7,8-tetrahydromethanopterin + L-serine [RHEA:47104]
